Phosphatidylethanolamine biosynthesis in Stegodyphus mimosarum

Class: Phospholipid metabolism. Proteins placed by automatic annotation (unreviewed entries).

Other members. Genes: X975_24733 (A0A087TSH8), X975_01917 (A0A087UZ10)
